TNFR1-induced NF-kappa-B signaling pathway

Organism: Canis familiaris
Source: Reactome R-CFA-5357956; GO: canonical NF-kappaB signal transduction (GO:0007249)

Inferred computationally, by protein orthology, from the curated human pathway; names of forms and residue numbers follow that pathway's proteins.

PMID: 12167698, 16547522, 16260783, 22711527, 11359904, 12887920, 16987412, 24324544, 11463813, 16603398, 24587316, 21144616, 15357952, 16953224, 17306544, 11813164, 17121845, 17440097, 10733571, 10954916, 15258597, 9933632, 15131058, 19643665

Part of: TNF signaling

Steps in order:

Step 1: TNF:TNFR1:TRADD:TRAF2:RIPK1 recruits BIRC2/3 (cIAP1/2)
Equation: TNF-α:TNFR1:TRADD:RIPK1:TRAF2 [plasma membrane] + BIRC2,3,4 [cytosol] -> TNF-α:TNFR1:TRADD:RIP1:TRAF2:BIRC2/3 [plasma membrane]
Where:
  TNF-α:TNFR1:TRADD:RIPK1:TRAF2 = complex of 3 TRADD, RIPK1, 3 TRAF2, TNF-α trimer:TNFR1 trimer
  TNF-α trimer:TNFR1 trimer = any of TNF-α:TNFR1, soluble TNF-α:TNFR1
  TNF-α:TNFR1 = complex of TNF(1-233) trimer, 3 TNFRSF1A(30-45)
  TNF(1-233) trimer = complex of 3 TNF(1-233)
  soluble TNF-α:TNFR1 = complex of 3 TNFRSF1A(30-45), TNF-α trimer, soluble form
  TNF-α trimer, soluble form = complex of 3 TNF(77-233)
  BIRC2,3,4 = any of BIRC2, BIRC3, BIRC4
  TNF-α:TNFR1:TRADD:RIP1:TRAF2:BIRC2/3 = complex of TNF-α:TNFR1:TRADD:RIPK1:TRAF2, BIRC2,3,4
PMID: 16282325, 20385093
Follows, from another pathway: TNF:TNFR1 binds TRADD, TRAF2 and RIPK1 (in TNF signaling)
Followed by: step 2

Step 2: BIRC(cIAP1/2) ubiquitinates RIPK1
Equation: K63polyUb [cytosol] + TNF-α:TNFR1:TRADD:RIP1:TRAF2:BIRC2/3 [plasma membrane] -> TNF-α:TNFR1:TRADD:K63polyUb-RIPK1:BIRC2,3,4 [plasma membrane]
Catalysed by: TNF-α:TNFR1:TRADD:RIP1:TRAF2:BIRC2/3 [plasma membrane], ubiquitin-protein transferase activity (active unit: BIRC2,3,4) (EC 6.3.2.19)
Where:
  TNF-α:TNFR1:TRADD:K63polyUb-RIPK1:BIRC2,3,4 = complex of 3 TRADD, K63polyUb-RIPK1, 3 TRAF2, TNF-α trimer:TNFR1 trimer, BIRC2,3,4
  K63polyUb-RIPK1: with ubiquitinylated lysine at 377
PMID: 21113135, 32999468, 20185725, 16603398, 18570872, 16282325, 31519886, 31519887, 18621737, 23459942, 15258597, 20385093, 24098568
Followed by: step 4, step 3
Leads on, in another pathway, to: K63polyUb-RIPK1 is deubiquitinated (in Regulation of TNFR1 signaling); CLIP3 and CYLD bind TNF signaling complex (in Regulation of TNFR1 signaling)

Step 3: TNF:TNFR1:TRADD:TRAF2:RIPK1 binds LUBAC
Equation: TNF-α:TNFR1:TRADD:K63polyUb-RIPK1:BIRC2,3,4 [plasma membrane] + LUBAC [cytosol] -> TNF:TNFR1:TRADD:TRAF2:BIRC2/3:K63polyUB-RIP1:LUBAC [plasma membrane]
Where:
  LUBAC = complex of RNF31 (IRF9), RBCK1, SHARPIN
  TNF:TNFR1:TRADD:TRAF2:BIRC2/3:K63polyUB-RIP1:LUBAC = complex of TNF-α:TNFR1:TRADD:K63polyUb-RIPK1:BIRC2,3,4, LUBAC
PMID: 22420778, 24141947, 17006537, 22791023, 24576094, 22430200, 24030825, 21455173, 21455181, 20005846, 22863777, 24469399, 21455180, 23104095
Followed by: step 5, step 4
Leads on, in another pathway, to: LUBAC ubiquitinates RIPK1 at K627 (in Regulation of TNFR1 signaling)

Step 4: TNF:TNFR1:TRADD:TRAF2:K63polyUb-RIPK1:BIRC2/3:LUBAC recruits TAK1 complex
Equation: TNF:TNFR1:TRADD:TRAF2:BIRC2/3:K63polyUB-RIP1:LUBAC [plasma membrane] + TAK1 complex [cytosol] -> TNF:TNFR1:TRADD:TRAF2:K63polyUb-RIP1:LUBAC:BIRC2/3:TAB1:TAK1:TAB2/3 [plasma membrane]
Negative regulators: RIPK1 deubiquitinases [cytosol]
Where:
  TAK1 complex = complex of TAB1, MAP3K7, TAB2,TAB3
  TAB2,TAB3 = any of TAB2, TAB3
  TNF:TNFR1:TRADD:TRAF2:K63polyUb-RIP1:LUBAC:BIRC2/3:TAB1:TAK1:TAB2/3 = complex of TNF:TNFR1:TRADD:TRAF2:BIRC2/3:K63polyUB-RIP1:LUBAC, TAK1 complex
  RIPK1 deubiquitinases = any of CYLD, TNFAIP3, USP4, USP21, USP2, OTUD7B, OTUD1
PMID: 16543241, 16260783, 16953224

Step 5: TNF:TNFR1:TRADD:TRAF2:K63polyUb-RIPK1:BIRC2,3:LUBAC recruits IKKA:IKBKB:IKBKG
Equation: TNF:TNFR1:TRADD:TRAF2:BIRC2/3:K63polyUB-RIP1:LUBAC [plasma membrane] + CHUK:IKBKB:IKBKG [cytosol] -> TNFα:TNFR1:TRADD:K63polyUb-RIPK1:BIRC2/3:CHUK:IKBKB:IKBKG [plasma membrane]
Activators (+): TNF-alpha:TNFR1:TRADD:K63,M1polyUb-RIPK1:BIRC2,3,4:LUBAC [plasma membrane]
Negative regulators: RIPK1 deubiquitinases [cytosol] | RACK1 [cytosol] | TNF:TNFR1:TRADD:TRAF2:BIRC2/3:polyUB-RIPK1:LUBAC:OPTN [plasma membrane]
Where:
  CHUK:IKBKB:IKBKG = complex of IKBKG, CHUK, IKBKB
  TNFα:TNFR1:TRADD:K63polyUb-RIPK1:BIRC2/3:CHUK:IKBKB:IKBKG = complex of TNF:TNFR1:TRADD:TRAF2:BIRC2/3:K63polyUB-RIP1:LUBAC, CHUK:IKBKB:IKBKG
  TNF-alpha:TNFR1:TRADD:K63,M1polyUb-RIPK1:BIRC2,3,4:LUBAC = complex of 3 TRADD, LUBAC, 3 TRAF2, TNF-α trimer:TNFR1 trimer, K63,M1polyUb-RIPK1, BIRC2,3,4
  K63,M1polyUb-RIPK1: with ubiquitinylated lysine at 377, ubiquitinylated lysine at 627
  TNF:TNFR1:TRADD:TRAF2:BIRC2/3:polyUB-RIPK1:LUBAC:OPTN = complex of OPTN, TNF:TNFR1:TRADD:TRAF2:BIRC2/3:polyUb-RIPK1:LUBAC
  TNF:TNFR1:TRADD:TRAF2:BIRC2/3:polyUb-RIPK1:LUBAC = any of TNF-alpha:TNFR1:TRADD:K63,M1polyUb-RIPK1:BIRC2,3,4:LUBAC, TNF:TNFR1:TRADD:TRAF2:BIRC2/3:K63polyUB-RIP1:LUBAC, TNF-alpha:TNFR1:TRADD:K63,M1polyUb-RIPK1:BIRC2,3,4:LUBAC:SPATA2:CYLD
  TNF-alpha:TNFR1:TRADD:K63,M1polyUb-RIPK1:BIRC2,3,4:LUBAC:SPATA2:CYLD = complex of 3 TRADD, CYLD:SPATA2:LUBAC, 3 TRAF2, TNF-α trimer:TNFR1 trimer, K63,M1polyUb-RIPK1, BIRC2,3,4
  CYLD:SPATA2:LUBAC = complex of 2 LUBAC, 2 SPATA2, 2 CYLD
PMID: 22420778, 17006537, 24469399, 24030825, 16603398, 20005846

Participating genes (28): BIRC2, BIRC3, BIRC4, CHUK, CYLD, IKBKB, IKBKG, IRF9, MAP3K7, OPTN, OTUD1, OTUD7B, RACK1, RBCK1, RIPK1, SHARPIN, SPATA2, TAB1, TAB2, TAB3, TNF, TNFAIP3, TNFRSF1A, TRADD, TRAF2, USP2, USP21, USP4